Organism: Pisum sativum
Source: MapMan bin assignment (PLAZA 5.0)

4-epimerase (2):
Psat7g061040, Psat1g164120

Salvage (6):
Psat0s2005g0040, Psat0s2005g0080, Psat0s2005g0120, Psat0s4805g0040, Psat0s4805g0160, Psat6g034400

Mutase (6):
Psat3g204280, Psat1g066080, Psat1g127040, Psat2g132960, Psat3g104320, Psat1g128600

MapMan bin: Carbohydrate metabolism > nucleotide sugar biosynthesis > UDP-L-arabinose biosynthesis
Identifier: 3.13.7
Parent bin: Carbohydrate metabolism > nucleotide sugar biosynthesis
Child terms with annotated genes: Carbohydrate metabolism > nucleotide sugar biosynthesis > UDP-L-arabinose biosynthesis > UDP-D-xylose 4-epimerase (2); Carbohydrate metabolism > nucleotide sugar biosynthesis > UDP-L-arabinose biosynthesis > salvage biosynthesis (6); Carbohydrate metabolism > nucleotide sugar biosynthesis > UDP-L-arabinose biosynthesis > UDP-L-arabinose mutase (6)
